Organism: Glycine max
Source: MapMan bin assignment (PLAZA 5.0)

Genes assigned to this bin (1):
- Glyma.07G028150

MapMan bin: Photosynthesis > photophosphorylation > photosystem II > photosynthetic acclimation > non-photochemical quenching (NPQ) > qE/qZ-type quenching > regulatory protein (YCF10)
Identifier: 1.1.1.5.3.1.6
Parent bin: Photosynthesis > photophosphorylation > photosystem II > photosynthetic acclimation > non-photochemical quenching (NPQ) > qE/qZ-type quenching
